Folate metabolism in Pantoea sp YR343
Subsystem of AGORA2 Pantoea sp YR343, a genome-scale metabolic model of Pantoea sp YR343, version 2.01. It holds 21 reactions and 15 genes.
Reactions are grouped by the subsystem they have in other AGORA2 strains.

1. 4-amino-4-deoxychorismate synthase (ADCS), EC 2.6.1.85
   chorismate + L-glutamine -> 4-amino-4-deoxychorismate + L-glutamate  (cytoplasm)
   Genes: PMI39_RS01315 or PMI39_RS13105 or PMI39_RS23220

2. 4-aminobenzoate synthase (ADCL), EC 4.1.3.38
   4-amino-4-deoxychorismate -> 4-Aminobenzoate + H+ + Pyruvate  (cytoplasm)
   Genes: PMI39_RS04175

3. dihydropteroate synthase (DHPS), EC 2.5.1.15
   2-Amino-4-hydroxy-6-hydroxymethyl-7,8-dihydropteridine + 4-Aminobenzoate -> Dihydropteroate + H2O  (cytoplasm)
   Genes: PMI39_RS07290

4. dihydrofolate synthase (DHFS), EC 6.3.2.12
   ATP + Dihydropteroate + L-glutamate -> ADP + 7,8-Dihydrofolate + H+ + phosphate  (cytoplasm)
   Genes: PMI39_RS09675 and PMI39_RS09675

5. dihydrofolate reductase (DHFOR2), EC 1.5.1.3
   7,8-Dihydrofolate + NADP+ <-> Folate + NADPH  (cytoplasm)
   Genes: PMI39_RS18350

6. Dihydrofolate Reductase (DHFR), EC 1.5.1.3
   7,8-Dihydrofolate + H+ + NADPH <-> NADP+ + 5,6,7,8-Tetrahydrofolate  (cytoplasm)
   Genes: PMI39_RS18350

7. TetrahydrofolateL-glutamate gamma-ligase (ADP-forming) (FPGS_tm), EC 6.3.2.17
   ATP + L-glutamate + 5,6,7,8-Tetrahydrofolate -> ADP + H+ + phosphate + Tetrahydrofolyl-[Glu](2)  (cytoplasm)
   Genes: PMI39_RS09675 and PMI39_RS09675

8. dihydropteroate synthase (FOLD3), EC 2.5.1.15
   2-Amino-4-hydroxy-6-hydroxymethyl-7,8-dihydropteridine diphosphate + 4-Aminobenzoate -> Dihydropteroate + Diphosphate  (cytoplasm)
   Genes: PMI39_RS07290

9. Folylpolyglutamate Synthetase (10Fthf) (FPGS7), EC 6.3.2.17
   10-Formyltetrahydrofolate + ATP + 4 L-glutamate -> 10-formyltetrahydrofolate-[Glu](5) + ADP + 3 H2O + H+ + phosphate  (cytoplasm)
   Genes: PMI39_RS09675 and PMI39_RS09675

10. alkaline phosphatase (Dihydroneopterin) (AKP1), EC 3.1.3.1
   7,8-dihydroneopterin 3-triphosphate(4-) + 3 H2O -> Dihydroneopterin + 2 H+ + 3 phosphate  (cytoplasm)
   Genes: PMI39_RS15250

11. dihydroneopterin aldolase (DHNPA), EC 4.1.2.25
   Dihydroneopterin -> 2-Amino-4-hydroxy-6-hydroxymethyl-7,8-dihydropteridine + glycolaldehyde  (cytoplasm)
   Genes: PMI39_RS05100

12. 2-amino-4-hydroxy-6-hydroxymethyldihydropteridine diphosphokinase (HPPK), EC 2.7.6.3
   2-Amino-4-hydroxy-6-hydroxymethyl-7,8-dihydropteridine + ATP -> 2-Amino-4-hydroxy-6-hydroxymethyl-7,8-dihydropteridine diphosphate + AMP + H+  (cytoplasm)
   Genes: PMI39_RS17945

13. 5-Formethyltetrahydrofolate Cyclo-Ligase (FTHFCL), EC 6.3.3.2
   5-formyltetrahydrofolate(2-) + ATP -> ADP + 5,10-Methenyltetrahydrofolate + phosphate  (cytoplasm)
   Genes: PMI39_RS17155

14. Methenyltetrahydrofolate Cyclohydrolase (MTHFC), EC 3.5.4.9
   H2O + 5,10-Methenyltetrahydrofolate <-> 10-Formyltetrahydrofolate + H+  (cytoplasm)
   Genes: PMI39_RS06075 and PMI39_RS06075

15. formyltetrahydrofolate deformylase (FTHFD), EC 3.5.1.10
   10-Formyltetrahydrofolate + H2O -> Formate + H+ + 5,6,7,8-Tetrahydrofolate  (cytoplasm)
   Genes: PMI39_RS13260

16. Methylenetetrahydrofolate Dehydrogenase (NADP) (MTHFD), EC 1.5.1.5
   5,10-Methylenetetrahydrofolate + NADP+ <-> 5,10-Methenyltetrahydrofolate + NADPH  (cytoplasm)
   Genes: PMI39_RS06075 and PMI39_RS06075

17. methylenetetrahydrofolate reductase NADPH2 (METFR), EC 1.5.1.20
   5-Methyltetrahydrofolate + NADP+ <-> 2 H+ + 5,10-Methylenetetrahydrofolate + NADPH  (cytoplasm)
   Genes: PMI39_RS21125

18. GTP 7, 8-8, 9-Dihydrolase (r0120), EC 3.5.4.16
   GTP + H2O -> Formamidopyrimidine nucleoside triphosphate  (cytoplasm)
   Genes: PMI39_RS09125

19. Formamidopyrimidine Nucleoside Triphosphate 7, 8-8, 9-Dihydrolase (r0775), EC 3.5.4.16
   Formamidopyrimidine nucleoside triphosphate + H2O -> 2,5-Diaminopyrimidine nucleoside triphosphate + Formate + H+  (cytoplasm)
   Genes: PMI39_RS09125

20. GTP 7, 8-8, 9-Dihydrolase (r0777), EC 3.5.4.16
   2,5-Diaminopyrimidine nucleoside triphosphate -> 2,5-Diamino-6-(5-triphosphoryl-3,4-trihydroxy-2-oxopentyl)- amino-4-oxopyrimidine  (cytoplasm)
   Genes: PMI39_RS09125

21. 2-Amino-4-Hydroxy-6- (Erythro-1, 2, 3-Trihydroxypropyl) Dihydropteridine Triphosphate 7, 8-8, 9-Dihydrolase (r0708), EC 3.5.4.16
   7,8-dihydroneopterin 3-triphosphate(4-) + H2O -> 2,5-Diamino-6-(5-triphosphoryl-3,4-trihydroxy-2-oxopentyl)- amino-4-oxopyrimidine  (cytoplasm)
   Genes: PMI39_RS09125

Genes: PMI39_RS04175, PMI39_RS01315, PMI39_RS13105, PMI39_RS23220, PMI39_RS15250, PMI39_RS18350, PMI39_RS09675, PMI39_RS05100, PMI39_RS07290, PMI39_RS17155, PMI39_RS13260, PMI39_RS17945, PMI39_RS21125, PMI39_RS06075, PMI39_RS09125